Riboflavin biosynthesis in Mucor circinelloides 1006PhL

Class: Cofactor biosynthesis. Proteins placed by automatic annotation (unreviewed entries).

Sub-pathway: 2-hydroxy-3-oxobutyl phosphate from D-ribulose 5-phosphate
Step 1 of 1: 3,4-dihydroxy-2-butanone-4-phosphate synthase (EC 4.1.99.12). Genes: HMPREF1544_11302 (S2IXE9)
  D-ribulose 5-phosphate = (2S)-2-hydroxy-3-oxobutyl phosphate + formate + H(+) [RHEA:18457]

Sub-pathway: riboflavin from 2-hydroxy-3-oxobutyl phosphate and 5-amino-6-(D-ribitylamino)uracil
Step 1 of 2: 6,7-dimethyl-8-ribityllumazine synthase (EC 2.5.1.78). Genes: HMPREF1544_02513 (S2K5D5)
  (2S)-2-hydroxy-3-oxobutyl phosphate + 5-amino-6-(D-ribitylamino)uracil = 6,7-dimethyl-8-(1-D-ribityl)lumazine + phosphate + 2 H2O + H(+) [RHEA:26152]
